One subsystem of EMBL GEMs Aquimarina spongiae DSM 22623, a genome-scale metabolic model of Aquimarina spongiae DSM 22623: 5 reactions and 3 genes.
The model file names no subsystems; reactions are grouped by the subsystem or pathway that their identifiers have in BiGG, VMH, KEGG or MetaCyc, so a group may be only a fragment of its pathway.

1. 4 Hydroxyphenylpyruvateoxygen oxidoreductase, EC 1.13.11.27
   3-(4-Hydroxyphenyl)pyruvate + O2 => CO2 + Homogentisate  (cytosol)
   Genes: WP_073316170.1

2. Homogentisateoxygen 1 2 oxidoreductase  decyclizing, EC 1.13.11.5
   O2 + Homogentisate => H+ + 4 Maleylacetoacetate  (cytosol)

3. Maleylacetoacetate isomerase, EC 5.2.1.2
   4 Maleylacetoacetate => 4 Fumarylacetoacetate  (cytosol)

4. Fumarylacetoacetase, EC 3.7.1.2
   H2O + 4 Fumarylacetoacetate => Acetoacetate + Fumarate + H+  (cytosol)
   Genes: WP_073316290.1

5. 2-hydroxyhepta-2,4-diene-1,7-dioate isomerase
   2-Hydroxyhepta-2-4-dienedioate <=> 2-Oxohept-3-ene-1,7-dioate  (cytosol)
   Genes: WP_073320552.1

Genes: WP_073316170.1, WP_073316290.1, WP_073320552.1

Subsystem: Tyrosine metabolism